A KEGG organism pathway
Organism: Candidatus Cardinium hertigii (Prokaryotes > Bacteria > Bacteroidota > Cardinium)
Genes are placed on KEGG's reference pathway by orthology. The organism may not use every step.

## Genes
* mfd (DK880_00122): Transcription-repair-coupling factor [K03723; EC 5.6.2.4]
* uvrA_1 (DK880_00039): UvrABC system protein A [K03701]
* uvrA_2 (DK880_00402): UvrABC system protein A [K03701]
* uvrB (DK880_00037): UvrABC system protein B [K03702]
* uvrC (DK880_00593): UvrABC system protein C [K03703]
* pcrA (DK880_00997): ATP-dependent DNA helicase PcrA [K03657; EC 5.6.2.4]
* polA (DK880_00405): DNA polymerase I [K02335; EC 2.7.7.7]
* ligA (DK880_00906): DNA ligase [K01972; EC 6.5.1.2]

This pathway is Nucleotide excision repair - Candidatus Cardinium hertigii.
KEGG pathway cher03420
Class: Genetic Information Processing > Replication and repair
